Fatty acid biosynthesis in Lophiotrema nucula

Class: Lipid metabolism. Proteins placed by automatic annotation (unreviewed entries).

Member: very-long-chain (3R)-3-hydroxyacyl-CoA dehydratase (EC 4.2.1.134). Genes: BDV96DRAFT_549801 (A0A6A5Z1X6)
  a very-long-chain (3R)-3-hydroxyacyl-CoA = a very-long-chain (2E)-enoyl-CoA + H2O [RHEA:45812]
Member: very-long-chain 3-oxoacyl-CoA reductase (EC 1.1.1.330). Genes: BDV96DRAFT_496456 (A0A6A5Z1S5)
  a very-long-chain (3R)-3-hydroxyacyl-CoA + NADP(+) = a very-long-chain 3-oxoacyl-CoA + NADPH + H(+) [RHEA:48680]
